Alanine, aspartate and glutamate metabolism - Thermaerobacillus caldiproteolyticus
KEGG pathway acai00250
Organism: Thermaerobacillus caldiproteolyticus (Prokaryotes > Bacteria > Bacilli > Thermaerobacillus)
Genes are placed on KEGG's reference pathway by orthology. The organism may not use every step.
Class: Metabolism > Amino acid metabolism

GABA (gamma-Aminobutyrate) shunt (module M00027, partly present):
(1) L-Glutamate => 4-Aminobutanoate. Reaction R00261. No gene is listed for this step.
(2) 4-Aminobutanoate <=> Succinate semialdehyde. 4-Aminobutanoate + 2-Oxoglutarate <=> Succinate semialdehyde + L-Glutamate (R01648, EC 2.6.1.19). Catalysed by 4-aminobutyrate aminotransferase: ISX45_05140; 4-aminobutyrate aminotransferase / (S)-3-amino-2-methylpropionate transaminase / 5-aminovalerate transaminase: gabT (ISX45_04685), gabT (ISX45_05130).
(3) Succinate semialdehyde => Succinate. Succinate semialdehyde + NAD+ + H2O <=> Succinate + NADH + H+ (R00713, EC 1.2.1.16). Catalysed by succinate-semialdehyde dehydrogenase / glutarate-semialdehyde dehydrogenase: ISX45_06340. Alternatively: Succinate semialdehyde + NADP+ + H2O <=> Succinate + NADPH + H+ (R00714, EC 1.2.1.16, 1.2.1.79). Catalysed by succinate-semialdehyde dehydrogenase / glutarate-semialdehyde dehydrogenase: ISX45_06340.

Further reactions:
L-Glutamate <=> Ammonia + 2-Oxoglutarate. L-Glutamate + NAD+ + H2O <=> 2-Oxoglutarate + Ammonia + NADH + H+ (R00243, EC 1.4.1.2). Catalysed by glutamate dehydrogenase: ISX45_09175.
L-Glutamate <=> Ammonia + 2-Oxoglutarate. L-Glutamate + NADP+ + H2O <=> 2-Oxoglutarate + Ammonia + NADPH + H+ (R00248, EC 1.4.1.13). Catalysed by glutamate synthase (NADPH) large chain: gltB (ISX45_04650), ISX45_18460; glutamate synthase (NADPH) small chain: ISX45_04655.
L-Glutamine + 2-Oxoglutarate => L-Glutamate. 2 L-Glutamate + NADP+ <=> L-Glutamine + 2-Oxoglutarate + NADPH + H+ (R00114, EC 1.4.1.13). Catalysed by glutamate synthase (NADPH) large chain: gltB, ISX45_18460; glutamate synthase (NADPH) small chain: ISX45_04655.
L-Glutamate => L-Glutamine. ATP + L-Glutamate + Ammonia <=> ADP + Orthophosphate + L-Glutamine (R00253, EC 6.3.1.2). Catalysed by glutamine synthetase: glnA (ISX45_04000), ISX45_06765.
L-Glutamine => Ammonia + L-Glutamate. L-Glutamine + H2O <=> L-Glutamate + Ammonia (R00256, EC 3.5.1.2, 6.3.5.5). Catalysed by glutaminase: glsA (ISX45_08510); carbamoyl-phosphate synthase large subunit: ISX45_01480, carB (ISX45_03020); carbamoyl-phosphate synthase small subunit: ISX45_01475, carA (ISX45_03015); phosphoribosylformylglycinamidine synthase subunit PurQ / glutaminase: purQ (ISX45_17370).
L-Glutamine => Carbamoyl phosphate. 2 ATP + L-Glutamine + HCO3- + H2O <=> 2 ADP + Orthophosphate + L-Glutamate + Carbamoyl phosphate (R00575, EC 6.3.5.5). Catalysed by carbamoyl-phosphate synthase large subunit: ISX45_01480, carB; carbamoyl-phosphate synthase small subunit: ISX45_01475, carA.
2-Oxoglutaramate => 2-Oxoglutarate. 2-Oxoglutaramate + H2O <=> 2-Oxoglutarate + Ammonia (R00269, EC 3.5.1.3). Catalysed by omega-amidase: ISX45_02025.
L-Glutamine => D-Glucosamine 6-phosphate. L-Glutamine + D-Fructose 6-phosphate <=> L-Glutamate + D-Glucosamine 6-phosphate (R00768, EC 2.6.1.16). Catalysed by glutamine---fructose-6-phosphate transaminase (isomerizing): glmS (ISX45_16625).
L-Glutamine => 5-Phosphoribosylamine. 5-Phosphoribosylamine + Diphosphate + L-Glutamate <=> L-Glutamine + 5-Phospho-alpha-D-ribose 1-diphosphate + H2O (R01072, EC 2.4.2.14). Catalysed by amidophosphoribosyltransferase: ISX45_17380.
(S)-1-Pyrroline-5-carboxylate <=> L-Glutamate. (S)-1-Pyrroline-5-carboxylate + NAD+ + 2 H2O <=> L-Glutamate + NADH + H+ (R00707, EC 1.2.1.88). Catalysed by 1-pyrroline-5-carboxylate dehydrogenase: pruA (ISX45_17445).
(S)-1-Pyrroline-5-carboxylate <=> L-Glutamate. (S)-1-Pyrroline-5-carboxylate + NADP+ + 2 H2O <=> L-Glutamate + NADPH + H+ (R00708, EC 1.2.1.88). Catalysed by 1-pyrroline-5-carboxylate dehydrogenase: pruA.
Pyruvate => L-Alanine. L-Alanine + NAD+ + H2O <=> Pyruvate + Ammonia + NADH + H+ (R00396, EC 1.4.1.1). Catalysed by alanine dehydrogenase: ald (ISX45_12055), ald (ISX45_15260).
2-Oxosuccinamate => Oxaloacetate. 2-Oxosuccinamate + H2O <=> Oxaloacetate + Ammonia (R00348, EC 3.5.1.3). Catalysed by omega-amidase: ISX45_02025.
L-Aspartate <=> Oxaloacetate. L-Aspartate + 2-Oxoglutarate <=> Oxaloacetate + L-Glutamate (R00355, EC 2.6.1.1). Catalysed by aspartate aminotransferase: ISX45_08825.
L-Aspartate => Oxaloacetate. L-Aspartate + H2O + Oxygen <=> Oxaloacetate + Ammonia + Hydrogen peroxide (R00357, EC 1.4.3.16). Catalysed by L-aspartate oxidase: nadB (ISX45_11245).
L-Asparagine => L-Aspartate. L-Asparagine + H2O <=> L-Aspartate + Ammonia (R00485, EC 3.5.1.1). Catalysed by L-asparaginase: ISX45_09165.
L-Aspartate <=> L-Asparagine. ATP + L-Aspartate + L-Glutamine + H2O <=> AMP + Diphosphate + L-Asparagine + L-Glutamate (R00578, EC 6.3.5.4). Catalysed by asparagine synthase (glutamine-hydrolysing): asnB (ISX45_01180), asnB (ISX45_04500), asnB (ISX45_12475).
L-Aspartate => N6-(1,2-Dicarboxyethyl)-AMP. GTP + IMP + L-Aspartate <=> GDP + Orthophosphate + N6-(1,2-Dicarboxyethyl)-AMP (R01135, EC 6.3.4.4). Catalysed by adenylosuccinate synthase: ISX45_15505.
N6-(1,2-Dicarboxyethyl)-AMP => Fumarate. N6-(1,2-Dicarboxyethyl)-AMP <=> Fumarate + AMP (R01083, EC 4.3.2.2). Catalysed by adenylosuccinate lyase: purB (ISX45_17355).
L-Aspartate => N-Carbamoyl-L-aspartate. Carbamoyl phosphate + L-Aspartate <=> Orthophosphate + N-Carbamoyl-L-aspartate (R01397, EC 2.1.3.2). Catalysed by aspartate carbamoyltransferase catalytic subunit: ISX45_03005.
L-Aspartate => N-(L-Arginino)succinate. ATP + L-Citrulline + L-Aspartate <=> AMP + Diphosphate + N-(L-Arginino)succinate (R01954, EC 6.3.4.5). Catalysed by argininosuccinate synthase: ISX45_12085.
N-(L-Arginino)succinate => Fumarate. N-(L-Arginino)succinate <=> Fumarate + L-Arginine (R01086, EC 4.3.2.1). Catalysed by argininosuccinate lyase: argH (ISX45_12080).
